Galactose metabolism in Blautia luti

Class: Carbohydrate metabolism. Proteins placed by automatic annotation (unreviewed entries).

Member: UDP-glucose--hexose-1-phosphate uridylyltransferase (EC 2.7.7.12). Genes: galT_2 (RSSSTS7063_02862, A0A564VSK4), galT_1 (RSSSTS7063_00524, A0A564W4X0)
  alpha-D-galactose 1-phosphate + UDP-alpha-D-glucose = alpha-D-glucose 1-phosphate + UDP-alpha-D-galactose [RHEA:13989]
Member: UDP-glucose 4-epimerase (EC 5.1.3.2). Genes: lnpD (RSSSTS7063_01309, A0A564W7Y6)
  UDP-alpha-D-glucose = UDP-alpha-D-galactose [RHEA:22168]
